L-phenylalanine biosynthesis in Falsibacillus pallidus

Class: Amino-acid biosynthesis. Proteins placed by automatic annotation (unreviewed entries).

Sub-pathway: phenylpyruvate from prephenate
Step 1 of 1: prephenate dehydratase (EC 4.2.1.51). Genes: pheA (DFR59_103200, A0A370GK96)
  prephenate + H(+) = 3-phenylpyruvate + CO2 + H2O [RHEA:21648]
